Pathway: Ascorbate and aldarate metabolism - Novacetimonas hansenii
KEGG pathway kha00053
Organism: Novacetimonas hansenii (Prokaryotes > Bacteria > Alphaproteobacteria > Novacetimonas)
Genes are placed on KEGG's reference pathway by orthology. The organism may not use every step.
Class: Metabolism > Carbohydrate metabolism

UDP-GlcA/GalA biosynthesis, UDP-Glc => UDP-GlcA => UDP-GalA (module M00999, complete in this genome)
1. UDP-glucose => UDP-glucuronate. UDP-glucose + H2O + 2 NAD+ <=> UDP-glucuronate + 2 NADH + 2 H+ (R00286, EC 1.1.1.22). Catalysed by UDPglucose 6-dehydrogenase: IFJ82_09385.
2. UDP-glucuronate <=> UDP-D-galacturonate (R01385, EC 5.1.3.6). Catalysed by UDP-glucuronate 4-epimerase: IFJ82_01160.

Further reactions
- D-Glucuronate <=> L-Gulonate. L-Gulonate + NADP+ <=> D-Glucuronate + NADPH + H+ (R01481, EC 1.1.1.2). Catalysed by alcohol dehydrogenase (NADP+): IFJ82_14535.
- L-Gulonate <=> L-Gulono-1,4-lactone. L-Gulono-1,4-lactone + H2O <=> L-Gulonate (R02933, EC 3.1.1.17). Catalysed by gluconolactonase: IFJ82_02055.
- 2,5-Dioxopentanoate <=> 2-Oxoglutarate. 2,5-Dioxopentanoate + NADP+ + H2O <=> 2-Oxoglutarate + NADPH + H+ (R00264, EC 1.2.1.26). Catalysed by 2,5-dioxopentanoate dehydrogenase: IFJ82_08345.
- L-Arabinose <=> L-Arabinono-1,4-lactone. L-Arabinose + NAD+ <=> L-Arabinono-1,4-lactone + NADH + H+ (R01757, EC 1.1.1.376). Catalysed by L-arabinose 1-dehydrogenase: IFJ82_02680.
- L-Arabinose <=> L-Arabinono-1,4-lactone. L-Arabinose + NADP+ <=> L-Arabinono-1,4-lactone + NADPH + H+ (R10787, EC 1.1.1.376). Catalysed by L-arabinose 1-dehydrogenase: IFJ82_02680.

Modules complete in this genome
- UDP-GlcA/GalA biosynthesis, UDP-Glc => UDP-GlcA => UDP-GalA (M00999)
